Organism: Cryptococcus gattii WM276. Proteins placed by automatic annotation (unreviewed entries).

Other members. Genes: CGB_L1100C (E6REN6)

Pathway: pyridoxal 5'-phosphate salvage (cofactor metabolism) in Cryptococcus gattii WM276.
